Vesicle trafficking > Golgi-ER retrograde trafficking
Setaria viridis, MapMan bin assignment (PLAZA 5.0)

Identifier: 22.2
Parent bin: Vesicle trafficking
Child terms with annotated genes: Vesicle trafficking > Golgi-ER retrograde trafficking > Coat protein I (COPI) coatomer machinery (17); Vesicle trafficking > Golgi-ER retrograde trafficking > protein cargo receptor activities (11); Vesicle trafficking > Golgi-ER retrograde trafficking > vesicle tethering (13)

Vesicle trafficking > Golgi-ER retrograde trafficking > Coat protein I (COPI) coatomer machinery (17):
LOC117865282, LOC117859249, LOC117864333, LOC117843509, LOC117836961, Sevir.5G376100, LOC117848199, LOC117837740, LOC117853920, LOC117856757, LOC117858218, LOC117863699, LOC117854762, LOC117852251, LOC117849515, LOC117862656, LOC117855584

Vesicle trafficking > Golgi-ER retrograde trafficking > protein cargo receptor activities (11):
- LOC117834074 (ER lumen protein-retaining receptor)
- LOC117839425 (uncharacterized LOC117839425)
- LOC117839691 (uncharacterized LOC117839691)
- LOC117845019 (protein disulfide isomerase-like 5-4)
- LOC117846258 (uncharacterized LOC117846258)
- LOC117848594 (uncharacterized LOC117848594)
- LOC117850789 (ER lumen protein-retaining receptor A)
- LOC117853756 (protein RER1A)
- LOC117857735 (protein RER1A)
- LOC117862680 (ER lumen protein-retaining receptor)
- LOC117863574 (uncharacterized LOC117863574)

Vesicle trafficking > Golgi-ER retrograde trafficking > vesicle tethering (13):
LOC117853928, LOC117848299, LOC117838074, LOC117860574, LOC117833223, LOC117856804, LOC117850045, LOC117850022, LOC117838607, LOC117843948, LOC117852086, LOC117838282, LOC117867071
